# LRIF1
Organism: Homo sapiens
Modification: phosphorylation
Evidence: text mining, prediction, high-throughput screens or automatic expansion of pathway diagrams; not curated as such by hand; the effect may be indirect
Protein name: Ligand-dependent nuclear receptor-interacting factor 1

Proteins and sites reported downstream:
CHEK1: Ser345 [REACH; PMID 26725008]